Riboflavin biosynthesis in Endozoicomonas montiporae

Class: Cofactor biosynthesis. Proteins placed by automatic annotation (unreviewed entries).

Sub-pathway: 2-hydroxy-3-oxobutyl phosphate from D-ribulose 5-phosphate
Step 1 of 1: 3,4-dihydroxy-2-butanone-4-phosphate synthase (EC 4.1.99.12). Genes: ribB (GZ77_21525, A0A081N3I0), ribB (GZ77_11605, A0A081N8X5)
  D-ribulose 5-phosphate = (2S)-2-hydroxy-3-oxobutyl phosphate + formate + H(+) [RHEA:18457]

Sub-pathway: 5-amino-6-(D-ribitylamino)uracil from GTP
Step 1 of 4: GTP cyclohydrolase II (EC 3.5.4.25). Genes: ribA (GZ77_21500, A0A081N3H5)
  GTP + 4 H2O = 2,5-diamino-6-hydroxy-4-(5-phosphoribosylamino)-pyrimidine + formate + 2 phosphate + 3 H(+) [RHEA:23704]
Step 2 of 4: diaminohydroxyphosphoribosylaminopyrimidine deaminase (EC 3.5.4.26); 5-amino-6-(5-phosphoribosylamino)uracil reductase (EC 1.1.1.193). Genes: GZ77_21535 (A0A081N3I2)
  2,5-diamino-6-hydroxy-4-(5-phosphoribosylamino)-pyrimidine + H2O + H(+) = 5-amino-6-(5-phospho-D-ribosylamino)uracil + NH4(+) [RHEA:21868]
  5-amino-6-(5-phospho-D-ribitylamino)uracil + NADP(+) = 5-amino-6-(5-phospho-D-ribosylamino)uracil + NADPH + H(+) [RHEA:17845]

Sub-pathway: riboflavin from 2-hydroxy-3-oxobutyl phosphate and 5-amino-6-(D-ribitylamino)uracil
Step 1 of 2: 6,7-dimethyl-8-ribityllumazine synthase (EC 2.5.1.78). Genes: ribH (GZ77_21520, A0A081N3H9)
  (2S)-2-hydroxy-3-oxobutyl phosphate + 5-amino-6-(D-ribitylamino)uracil = 6,7-dimethyl-8-(1-D-ribityl)lumazine + phosphate + 2 H2O + H(+) [RHEA:26152]
